A KEGG organism pathway
Organism: Planococcus liqunii (Prokaryotes > Bacteria > Bacilli > Planococcus)
Genes are placed on KEGG's reference pathway by orthology. The organism may not use every step.
Only part of this genome's gene assignments is listed here.

Reactions:
- Acrylamide => Acrylic acid. Acrylic acid + Ammonia <=> Acrylamide + H2O (R05551, EC 3.5.1.4). Catalysed by amidase: QWY22_04330, QWY22_05180, QWY22_14735, QWY22_17035.
- 3-Vinylcatechol => 2-Hydroxy-6-oxoocta-2,4,7-trienoate. 3-Vinylcatechol + Oxygen <=> 2-Hydroxy-6-oxoocta-2,4,7-trienoate (R05404, EC 1.13.11.2). Catalysed by catechol 2,3-dioxygenase: QWY22_02135.
- 2-Hydroxy-6-oxoocta-2,4,7-trienoate => Acrylic acid + 2-Hydroxy-2,4-pentadienoate. 2-Hydroxy-6-oxoocta-2,4,7-trienoate + H2O <=> 2-Hydroxy-2,4-pentadienoate + Acrylic acid (R05362, EC 3.7.1.9). Catalysed by 2-hydroxymuconate-semialdehyde hydrolase: QWY22_10405, QWY22_10495, QWY22_17915.
- 2-Phenylacetamide => Phenylacetic acid. 2-Phenylacetamide + H2O <=> Phenylacetic acid + Ammonia (R02540, EC 3.5.1.4). Catalysed by amidase: QWY22_04330, QWY22_05180, QWY22_14735, QWY22_17035.

Name of this pathway: Styrene degradation - Planococcus liqunii
KEGG pathway pliq00643
Class: Metabolism > Xenobiotics biodegradation and metabolism
